Organism: Kribbella capetownensis. Proteins placed by automatic annotation (unreviewed entries).

Member: ribonucleoside-diphosphate reductase (EC 1.17.4.1). Genes: E0H75_34085 (A0A4R0JIT9), E0H75_34090 (A0A4R0JRR8)
  a 2'-deoxyribonucleoside 5'-diphosphate + [thioredoxin]-disulfide + H2O = a ribonucleoside 5'-diphosphate + [thioredoxin]-dithiol [RHEA:23252]

Pathway: DNA replication (genetic information processing) in Kribbella capetownensis.
